Organism: Prunus persica

Inferred computationally, by protein orthology, from the curated rice pathway; names of forms and residue numbers follow that pathway's proteins.

Steps in order:

1. 8-amino-7-oxononanoate synthase
Equation: pimeloyl-CoA + L-Ala -> 7-keto-8-aminopelargonate + CO2 + CoA-SH
Takes place in: cytosol
Catalyst: 8-amino-7-oxononanoate synthase, 8-amino-7-oxononanoate synthase activity (EC 2.3.1.47)
Where:
  L-Ala = L-alanine zwitterion
  7-keto-8-aminopelargonate = 8-amino-7-oxononanoic acid
  CoA-SH = coenzyme A(4-)
  8-amino-7-oxononanoate synthase = any of LOC18793402, LOC18775260, Homologues of serine palmitoyltransferase 2 (LOC_OS11G31640.1)
  Homologues of serine palmitoyltransferase 2 (LOC_OS11G31640.1) = any of LOC18782645, LOC18777763
Followed by: step 2

2. adenosylmethionine--8-amino-7-oxononanoate aminotransferase
Equation: 7-keto-8-aminopelargonate + AdoMet -> S-adenosyl-4-methylthio-2-oxobutanoate + 7,8-diaminopelargonate
Takes place in: cytosol
Catalyst: adenosylmethionine--8-amino-7-oxononanoate transaminase, S-adenosyl-L-methionine:8-amino-7-oxononanoate transaminase activity (EC 2.6.1.62)
Where:
  AdoMet = S-adenosyl-L-methionine zwitterion
  S-adenosyl-4-methylthio-2-oxobutanoate = S-adenosyl-4-methylthio-2-oxobutanoic acid
  7,8-diaminopelargonate = 7,8-diaminononanoic acid
  adenosylmethionine--8-amino-7-oxononanoate transaminase = any of LOC18781566, LOC18774891, LOC18778148, LOC18789985

3. biotin synthase
Equation: a sulfurated sulfur donor + a sulfur donor + dethiobiotin -> an unsulfurated sulfur acceptor + 9-mercaptodethiobiotin
Takes place in: cytosol
Catalyst: LOC18790529, biotin synthase activity (EC 2.8.1.6)
Followed by: step 4

4. biotin synthase
Equation: 9-mercaptodethiobiotin -> Btn
Takes place in: cytosol
Catalyst: LOC18790529, biotin synthase activity (EC 2.8.1.6)
Where:
  Btn = biotin

Participating genes (9): LOC18774891, LOC18775260, LOC18777763, LOC18778148, LOC18781566, LOC18782645, LOC18789985, LOC18790529, LOC18793402

Pathway: Biotin biosynthesis II
Plant Reactome R-PPE-1119610; GO: biotin biosynthetic process (GO:0009102)

Part of: Cofactor biosyntheses